# Pentose and glucuronate interconversions - Corynebacterium coyleae
KEGG pathway ccoy00040
Organism: Corynebacterium coyleae (Prokaryotes > Bacteria > Actinomycetota > Corynebacterium)
Derived from the reference map by orthology, which does not show that the pathway is active here.
Class: Metabolism > Carbohydrate metabolism

## Reactions
  UDP-glucose <=> UDP-glucuronate. UDP-glucose + H2O + 2 NAD+ <=> UDP-glucuronate + 2 NADH + 2 H+ (R00286, EC 1.1.1.22). Catalysed by UDPglucose 6-dehydrogenase: tuaD (CCOY_10985).
  D-Glucose 1-phosphate => UDP-glucose. UTP + D-Glucose 1-phosphate <=> Diphosphate + UDP-glucose (R00289, EC 2.7.7.9). Catalysed by UTP--glucose-1-phosphate uridylyltransferase: gtaB (CCOY_04105).
  D-Ribulose 5-phosphate <=> D-Xylulose 5-phosphate (R01529, EC 5.1.3.1). Catalysed by ribulose-phosphate 3-epimerase: rpe (CCOY_06815).
